EMBL GEMs Jannaschia donghaensis CECT 7802: Fatty acid activation
Organism: Jannaschia donghaensis CECT 7802
3 reactions and 3 genes.
The model file names no subsystems; reactions are grouped by the subsystem or pathway that their identifiers have in BiGG, VMH, KEGG or MetaCyc, so a group may be only a fragment of its pathway.

1. Fatty acid  CoA ligase  hexadecanoate (FACOAL160), EC 6.2.1.3
   ATP + CoA + Hexadecanoate (n-C16:0) -> AMP + Palmitoyl-CoA (n-C16:0CoA) + Diphosphate  (cytosol)
   Genes: WP_055082649.1 or WP_055084249.1 or WP_055087078.1

2. Fatty acid  CoA ligase  hexadecenoate (FACOAL161)
   ATP + CoA + Hexadecenoate (n-C16:1) -> AMP + Hexadecenoyl-CoA (n-C16:1CoA) + Diphosphate  (cytosol)
   Genes: WP_055082649.1 or WP_055087078.1

3. Fatty acid  CoA ligase  octadecenoate (FACOAL181)
   ATP + CoA + Octadecenoate (n-C18:1) -> AMP + Octadecenoyl-CoA (n-C18:1CoA) + Diphosphate  (cytosol)
   Genes: WP_055082649.1 or WP_055087078.1